# Protein translocation > chloroplast > thylakoid membrane SRP insertion system > SRP43-SRP54 transit complex

Organism: Anthoceros agrestis
Source: MapMan bin assignment (PLAZA 5.0)

Protein translocation > chloroplast > thylakoid membrane SRP insertion system > SRP43-SRP54 transit complex > component cpSRP43 (1):
- AagrBONN_evm.TU.Sc2ySwM_117.2592

Protein translocation > chloroplast > thylakoid membrane SRP insertion system > SRP43-SRP54 transit complex > component cpSRP54 (1):
AagrBONN_evm.TU.Sc2ySwM_228.5146

Identifier: 23.1.7.3
Parent bin: Protein translocation > chloroplast > thylakoid membrane SRP insertion system
Child terms with annotated genes: Protein translocation > chloroplast > thylakoid membrane SRP insertion system > SRP43-SRP54 transit complex > component cpSRP43 (1); Protein translocation > chloroplast > thylakoid membrane SRP insertion system > SRP43-SRP54 transit complex > component cpSRP54 (1)
